MapMan bin: Protein modification > lipidation > glycophosphatidylinositol (GPI) anchor addition > GPI transamidase complex > component PIG-U
Species: Chenopodium quinoa
Database: MapMan bin assignment (PLAZA 5.0)
Identifier: 18.3.4.2.4
Parent bin: Protein modification > lipidation > glycophosphatidylinositol (GPI) anchor addition > GPI transamidase complex

Genes assigned to this bin (2):
- AUR62010644
- AUR62017286
